Organism: Mus musculus
Source: Rat Genome Database disease ontology annotations
Evidence codes: ISO sequence orthology

Genes annotated directly (2):
- Ank3 (ankyrin 3, epithelial): ISO PMID:35447336
- Rnf43 (ring finger protein 43): ISO from ClinVar PMID:22552244

Disease: Serrated Polyposis
Identifier: DOID:9008330
Synonyms: Colon Serrated Polyposis; Serrated polyp of colon
Parent terms: is a Cronkhite-Canada syndrome
